MapMan bin: Amino acid metabolism > degradation
Species: Amborella trichopoda
Database: MapMan bin assignment (PLAZA 5.0)
Identifier: 4.2
Parent bin: Amino acid metabolism
Child terms with annotated genes: Amino acid metabolism > degradation > arginine (6); Amino acid metabolism > degradation > gamma-aminobutyrate (GABA) (4); Amino acid metabolism > degradation > proline (2); Amino acid metabolism > degradation > lysine (4); Amino acid metabolism > degradation > threonine (5); Amino acid metabolism > degradation > cysteine (3); Amino acid metabolism > degradation > branched-chain amino acid (21); Amino acid metabolism > degradation > aromatic amino acid (16)

Amino acid metabolism > degradation > arginine (6):
ATR0585G042, ATR0665G432, ATR0686G208, ATR0782G197, ATR1094G001, ATR1094G019

Amino acid metabolism > degradation > gamma-aminobutyrate (GABA) (4):
ATR0026G044, ATR0598G122, ATR0697G108, ATR0752G155

Amino acid metabolism > degradation > proline (2):
- ATR1120G185
- ATR0691G082

Amino acid metabolism > degradation > lysine (4):
ATR0099G092 ATR0598G121 ATR0665G208 ATR1120G161

Amino acid metabolism > degradation > threonine (5):
- ATR0681G127
- ATR0693G448
- ATR0697G150
- ATR0736G183
- ATR0772G047

Amino acid metabolism > degradation > cysteine (3):
ATR0585G035, ATR0763G120, ATR0796G135

Amino acid metabolism > degradation > branched-chain amino acid (21):
- ATR0049G015
- ATR0049G049
- ATR0057G066
- ATR0307G060
- ATR0314G031
- ATR0584G022
- ATR0585G044
- ATR0661G172
- ATR0665G224
- ATR0680G075
- ATR0697G274
- ATR0706G183
- ATR0743G015
- ATR0749G054
- ATR0767G178
- ATR0796G192
- ATR0807G064
- ATR0807G104
- ATR0807G192
- ATR1098G042
- ATR1126G046

Amino acid metabolism > degradation > aromatic amino acid (16):
- ATR0054G001
- ATR0071G006
- ATR0104G001
- ATR0561G105
- ATR0598G108
- ATR0598G223
- ATR0598G247
- ATR0598G315
- ATR0730G193
- ATR0749G089
- ATR0787G055
- ATR0810G141
- ATR1089G131
- ATR1098G057
- ATR1098G115
- ATR1101G021
